# Carbohydrate metabolism > nucleotide sugar biosynthesis > UDP-D-glucuronic acid biosynthesis > myo-inositol oxidation pathway (MIOP) > myo-inositol oxygenase

Organism: Sequoiadendron giganteum
Source: MapMan bin assignment (PLAZA 5.0)

Genes assigned to this bin (5):
SEGI_14961, SEGI_28718, SEGI_01418, SEGI_10858, SEGI_00641

Identifier: 3.13.3.2.1
Parent bin: Carbohydrate metabolism > nucleotide sugar biosynthesis > UDP-D-glucuronic acid biosynthesis > myo-inositol oxidation pathway (MIOP)
